AGORA2 Campylobacter concisus UNSWCD: NAD metabolism
Organism: Campylobacter concisus UNSWCD
12 reactions and 11 genes.

reaction | equation | compartment | EC | gene rule | PMID
NADK: NAD Kinase | ATP + NAD+ => ADP + H+ + NADP+ | cytosol | 2.7.1.23 | UNSWCD_RS01630 | -
NADK2: NAD kinase (dTTP) | dTTP + NAD+ => dTDP + H+ + NADP+ | cytosol | 2.7.1.23 | UNSWCD_RS01630 | -
NMNAT: nicotinamide-nucleotide adenylyltransferase | ATP + H+ + NMN => NAD+ + Diphosphate | cytosol | 2.7.7.1, 2.7.7.18 | UNSWCD_RS05835 | -
NMNPH: NMN phosphatase | ADP + H+ + NMN => ATP + N-Ribosylnicotinamide | cytosol | 3.1.3.2 | UNSWCD_RS02190 | -
PNP: Purine-Nucleoside Phosphorylase | phosphate + N-Ribosylnicotinamide <=> H+ + Nicotinamide + alpha-D-Ribose 1-phosphate | cytosol | 2.4.2.-, 2.4.2.1 | UNSWCD_RS03545 | -
NNAM: nicotinamidase | H2O + Nicotinamide => Nicotinate + Ammonium | cytosol | 3.5.1.19 | UNSWCD_RS02925 | -
NAPRT: NAPRTase | H+ + Nicotinate + 5-Phospho-alpha-D-ribose 1-diphosphate => Nicotinate D-ribonucleotide + Diphosphate | cytosol | 2.4.2.11 | WP_002939498.1 or UNSWCD_RS04720 or WP_002940821.1 | -
NNATr: Nicotinate-Nucleotide Adenylyltransferase | ATP + H+ + Nicotinate D-ribonucleotide => Deamino-NAD+ + Diphosphate | cytosol | 2.7.7.1, 2.7.7.18 | 929793.3.1193_4.peg | -
NADS1: NAD synthase (nh3) | ATP + Deamino-NAD+ + Ammonium => AMP + H+ + NAD+ + Diphosphate | cytosol | 6.3.1.5, 6.3.5.1 | 929793.3.1707.peg | -
NNDMBRT: Nicotinate-nucleotide dimethylbenzimidazole phosphoribosyltransferase | 5,6-Dimethylbenzimidazole + Nicotinate D-ribonucleotide => N1-(5-Phospho-alpha-D-ribosyl)-5,6-dimethylbenzimidazole + H+ + Nicotinate | cytosol | 2.4.2.21 | - | -
NP1_r: nucleotide phosphatase | H+ + Nicotinate + alpha-D-Ribose 1-phosphate <=> Nicotinate D-ribonucleoside + phosphate | cytosol | 2.4.2.1 | UNSWCD_RS03545 | -
NNDPR: Nicotinate-Nucleotide Diphosphorylase (Carboxylating) | 2 H+ + 5-Phospho-alpha-D-ribose 1-diphosphate + quinolinate(2-) => CO2 + Nicotinate D-ribonucleotide + Diphosphate | cytosol | 2.4.2.19 | 929793.3.1516.peg | -